One subsystem of AGORA2 Prevotella nigrescens F0103, a genome-scale metabolic model of Prevotella nigrescens F0103, version 2.01: 19 reactions and 4 genes.
Reactions are grouped by the subsystem they have in other AGORA2 strains.

reaction | equation | compartment | EC | gene rule | PMID
alpha-amino acid:NAD+ oxidoreductase (deaminating) | alpha-Amino acid + H2O + NAD+ ⇌ 2-Oxocarboxylate + NADH + Ammonium | cytoplasm | - | J5A59_RS02785 | -
Hydrolysis of L-alanyl-L-aspartate | L-alanyl-L-aspartate + H2O ⇌ L-alanine + L-aspartate | cytoplasm | 3.4.11.23 | HMPREF0662_RS09170 or HMPREF0662_RS07900 or HMPREF0662_RS06980 | -
Hydrolysis of L-alanyl-L-glutamine | L-alanyl-L-glutamine + H2O ⇌ L-alanine + L-glutamine | cytoplasm | 3.4.11.23 | HMPREF0662_RS09170 or HMPREF0662_RS06980 or HMPREF0662_RS07900 | -
Hydrolysis of L-alanyl-L-glutamate | L-alanyl-L-glutamate + H2O ⇌ L-alanine + L-glutamate | cytoplasm | 3.4.11.23 | HMPREF0662_RS09170 or HMPREF0662_RS07900 or HMPREF0662_RS06980 | -
Hydrolysis of L-alanylglycine | L-alanylglycine + H2O ⇌ L-alanine + Glycine | cytoplasm | 3.4.11.23 | HMPREF0662_RS09170 or HMPREF0662_RS07900 or HMPREF0662_RS06980 | -
Hydrolysis of L-alanyl-L-histidine | L-alanyl-L-histidine + H2O ⇌ L-alanine + L-histidine | cytoplasm | 3.4.11.23 | HMPREF0662_RS09170 or HMPREF0662_RS06980 or HMPREF0662_RS07900 | -
Hydrolysis of L-alanyl-L-leucine | L-alanyl-L-leucine + H2O ⇌ L-alanine + L-leucine | cytoplasm | 3.4.11.23 | HMPREF0662_RS09170 or HMPREF0662_RS07900 or HMPREF0662_RS06980 | -
Hydrolysis of L-alanyl-L-threonine | L-alanyl-L-threonine + H2O ⇌ L-alanine + L-threonine | cytoplasm | 3.4.11.23 | HMPREF0662_RS09170 or HMPREF0662_RS06980 or HMPREF0662_RS07900 | -
Hydrolysis of L-methionyl-L-alanine | H2O + L-methionyl-L-alanine ⇌ L-alanine + L-methionine | cytoplasm | 3.4.11.23 | HMPREF0662_RS09170 or HMPREF0662_RS06980 or HMPREF0662_RS07900 | -
Hydrolysis of Glycyl-L-methionine | Glycyl-L-methionine + H2O ⇌ Glycine + L-methionine | cytoplasm | 3.4.11.23 | HMPREF0662_RS09170 or HMPREF0662_RS06980 or HMPREF0662_RS07900 | -
Hydrolysis of Glycyl-L-asparagine | Glycyl-L-asparagine + H2O ⇌ L-asparagine + Glycine | cytoplasm | 3.4.11.23 | HMPREF0662_RS09170 or HMPREF0662_RS07900 or HMPREF0662_RS06980 | -
Hydrolysis of Glycyl-L-aspartate | Glycyl-L-aspartate + H2O ⇌ L-aspartate + Glycine | cytoplasm | 3.4.11.23 | HMPREF0662_RS09170 or HMPREF0662_RS06980 or HMPREF0662_RS07900 | -
Hydrolysis of Glycyl-L-glutamine | Glycyl-L-glutamine + H2O ⇌ L-glutamine + Glycine | cytoplasm | 3.4.11.23 | HMPREF0662_RS09170 or HMPREF0662_RS06980 or HMPREF0662_RS07900 | -
Hydrolysis of Glycyl-L-glutamate | Glycyl-L-glutamate + H2O ⇌ L-glutamate + Glycine | cytoplasm | 3.4.11.23 | HMPREF0662_RS09170 or HMPREF0662_RS06980 or HMPREF0662_RS07900 | -
Hydrolysis of Glycylleucine | Glycylleucine + H2O ⇌ Glycine + L-leucine | cytoplasm | 3.4.11.2 | HMPREF0662_RS09170 or HMPREF0662_RS06980 or HMPREF0662_RS07900 | -
Hydrolysis of Glycylphenylalanine | Glycylphenylalanine + H2O ⇌ Glycine + L-phenylalanine | cytoplasm | 3.4.11.2 | HMPREF0662_RS09170 or HMPREF0662_RS06980 or HMPREF0662_RS07900 | -
Hydrolysis of Prolylglycine | Glycylproline + H2O ⇌ Glycine + L-proline | cytoplasm | 3.4.13.18 | HMPREF0662_RS09170 or HMPREF0662_RS06980 or HMPREF0662_RS07900 | -
Hydrolysis of Glycyl-L-tyrosine | Glycyl-L-tyrosine + H2O ⇌ Glycine + L-tyrosine | cytoplasm | 3.4.11.23 | HMPREF0662_RS09170 or HMPREF0662_RS07900 or HMPREF0662_RS06980 | -
Gly-Cys aminopeptidase | Gly-Cys + H2O → L-cysteine + Glycine | cytoplasm | - | HMPREF0662_RS09170 or HMPREF0662_RS07900 or HMPREF0662_RS06980 | -

Genes: J5A59_RS02785, HMPREF0662_RS09170, HMPREF0662_RS07900, HMPREF0662_RS06980

Subsystem: Peptide metabolism